A KEGG organism pathway
Organism: Serinus canaria (common canary) (Eukaryotes > Animals > Birds > Passeriformes)
Genes are placed on KEGG's reference pathway by orthology. The organism may not use every step.

Genes:
  POLR1A (103826112): DNA-directed RNA polymerase I subunit RPA1 [K02999; EC 2.7.7.6]
  ZNRD1 (108963970): DNA-directed RNA polymerase I subunit RPA12 [K03000]
  POLR1B (103821378): DNA-directed RNA polymerase I subunit RPA2 [K03002; EC 2.7.7.6]
  POLR1F (103813127): DNA-directed RNA polymerase I subunit RPA43 [K03004]
  POLR1E (103823083): DNA-directed RNA polymerase I subunit RPA49 [K03005]
  POLR2L (108963526): DNA-directed RNA polymerases I, II, and III subunit RPABC5 [K03007]
  POLR2J (103820072): DNA-directed RNA polymerase II subunit RPB11 [K03008]
  POLR2K (103813837): DNA-directed RNA polymerases I, II, and III subunit RPABC4 [K03009]
  POLR2B (103826051): DNA-directed RNA polymerase II subunit RPB2 [K03010; EC 2.7.7.6]
  POLR2C (103816713): DNA-directed RNA polymerase II subunit RPB3 [K03011]
  POLR2D (103815524): DNA-directed RNA polymerase II subunit RPB4 [K03012]
  POLR2E (103821947): DNA-directed RNA polymerases I, II, and III subunit RPABC1 [K03013]
  POLR2F (103813248): DNA-directed RNA polymerases I, II, and III subunit RPABC2 [K03014]
  POLR2G (103825418): LOW QUALITY PROTEIN: DNA-directed RNA polymerase II subunit RPB7 [K03015]
  POLR2H (103815332): DNA-directed RNA polymerases I, II, and III subunit RPABC3 [K03016]
  POLR2I (103825011): DNA-directed RNA polymerase II subunit RPB9 [K03017]
  POLR3A (103814015): DNA-directed RNA polymerase III subunit RPC1 [K03018; EC 2.7.7.6]
  POLR3K (103817744): DNA-directed RNA polymerase III subunit RPC11 [K03019]
  103816488: DNA-directed RNA polymerases I and III subunit RPAC2 [K03020]
  POLR3B (103813196): DNA-directed RNA polymerase III subunit RPC2 [K03021; EC 2.7.7.6]
  POLR3H (103813298): DNA-directed RNA polymerase III subunit RPC8 [K03022]
  POLR3G (115485099): DNA-directed RNA polymerase III subunit RPC7 [K03024]
  POLR3F (103819216): DNA-directed RNA polymerase III subunit RPC6 [K03025]
  POLR3D (103825360): DNA-directed RNA polymerase III subunit RPC4 [K03026]
  POLR1C (103821660): DNA-directed RNA polymerases I and III subunit RPAC1 [K03027]
  POLR3E (103817673): DNA-directed RNA polymerase III subunit RPC5 [K14721]
  CRCP (103820096): DNA-directed RNA polymerase III subunit RPC9 [K25304]

This pathway is RNA polymerase - Serinus canaria (common canary).
KEGG pathway scan03020
Class: Genetic Information Processing > Transcription
